1-deoxy-D-xylulose 5-phosphate biosynthesis in Paenibacillus methanolicus

Class: Metabolic intermediate biosynthesis. Proteins placed by automatic annotation (unreviewed entries).

Sub-pathway: 1-deoxy-D-xylulose 5-phosphate from D-glyceraldehyde 3-phosphate and pyruvate
Step 1 of 1: 1-deoxy-D-xylulose-5-phosphate synthase (EC 2.2.1.7). Genes: dxs (BCM02_102425, A0A5S5CFC6)
  D-glyceraldehyde 3-phosphate + pyruvate + H(+) = 1-deoxy-D-xylulose 5-phosphate + CO2 [RHEA:12605]
